Pathway: Thiamine metabolism - Fibrobacter succinogenes
KEGG pathway fsc00730
Organism: Fibrobacter succinogenes (Prokaryotes > Bacteria > Fibrobacterota > Fibrobacter)
Derived from the reference map by orthology, which does not show that the pathway is active here.
Only part of this genome's gene assignments is listed here.
Class: Metabolism > Metabolism of cofactors and vitamins

[Thiamine biosynthesis, prokaryotes, AIR (+ DXP/tyrosine) => TMP/TPP (module M00127, partly present)]
Step 1: Sulfur-carrier protein => Adenylyl-[sulfur-carrier protein]. Sulfur-carrier protein + ATP <=> Adenylyl-[sulfur-carrier protein] + Diphosphate (R07459, EC 2.7.7.73). Catalysed by sulfur carrier protein ThiS adenylyltransferase: FSU_0171.
Step 2: Adenylyl-[sulfur-carrier protein] => Thiocarboxy-[sulfur-carrier protein]. Reaction R07461.
Step 3: New starting compound: L-Tyrosine => Iminoglycine. L-Tyrosine + S-Adenosyl-L-methionine + Reduced acceptor <=> Iminoglycine + 4-Cresol + 5'-Deoxyadenosine + L-Methionine + Acceptor (R10246, EC 4.1.99.19). Catalysed by 2-iminoacetate synthase: thiH (FSU_0173).
Step 4: 1-Deoxy-D-xylulose 5-phosphate + Iminoglycine + Thiocarboxy-[sulfur-carrier protein] => 2-[(2R,5Z)-2-Carboxy-4-methylthiazol-5(2H)-ylidene]ethyl phosphate. 1-Deoxy-D-xylulose 5-phosphate + Iminoglycine + Thiocarboxy-[sulfur-carrier protein] <=> 2-[(2R,5Z)-2-Carboxy-4-methylthiazol-5(2H)-ylidene]ethyl phosphate + Sulfur-carrier protein + 2 H2O (R10247, EC 2.8.1.10). Catalysed by thiazole synthase: thiG (FSU_0172).
Step 5: 2-[(2R,5Z)-2-Carboxy-4-methylthiazol-5(2H)-ylidene]ethyl phosphate => 2-(2-Carboxy-4-methylthiazol-5-yl)ethyl phosphate. Reaction R09977.
Step 6: New starting compound: Aminoimidazole ribotide => 4-Amino-2-methyl-5-(phosphooxymethyl)pyrimidine. Aminoimidazole ribotide + S-Adenosyl-L-methionine <=> 4-Amino-2-methyl-5-(phosphooxymethyl)pyrimidine + 5'-Deoxyadenosine + L-Methionine + Formate + CO (R03472, EC 4.1.99.17). Catalysed by phosphomethylpyrimidine synthase: thiC (FSU_0844).
Step 7: 4-Amino-2-methyl-5-(phosphooxymethyl)pyrimidine => 4-Amino-5-hydroxymethyl-2-methylpyrimidine diphosphate. ATP + 4-Amino-2-methyl-5-(phosphooxymethyl)pyrimidine <=> ADP + 4-Amino-5-hydroxymethyl-2-methylpyrimidine diphosphate (R04509, EC 2.7.4.7). Catalysed by hydroxymethylpyrimidine/phosphomethylpyrimidine kinase: thiD (FSU_0410).
Step 8: 4-Amino-5-hydroxymethyl-2-methylpyrimidine diphosphate + 2-(2-Carboxy-4-methylthiazol-5-yl)ethyl phosphate => Thiamin monophosphate. 4-Amino-5-hydroxymethyl-2-methylpyrimidine diphosphate + 2-(2-Carboxy-4-methylthiazol-5-yl)ethyl phosphate <=> Thiamin monophosphate + Diphosphate + CO2 (R10712, EC 2.5.1.3). Catalysed by thiamine-phosphate pyrophosphorylase: FSU_0144, thiE (FSU_0175).
Step 9: Thiamin monophosphate => Thiamin diphosphate. ATP + Thiamin monophosphate <=> ADP + Thiamin diphosphate (R00617, EC 2.7.4.16). Catalysed by thiamine-monophosphate kinase: thiL (FSU_3106).

[Thiamine salvage pathway, HMP/HET => TMP (module M00899, partly present)]
Step 1: 5-(2-Hydroxyethyl)-4-methylthiazole => 4-Methyl-5-(2-phosphooxyethyl)thiazole. Reaction R04448.
Step 2: New starting compound: 4-Amino-5-hydroxymethyl-2-methylpyrimidine => 4-Amino-2-methyl-5-(phosphooxymethyl)pyrimidine. ATP + 4-Amino-5-hydroxymethyl-2-methylpyrimidine <=> ADP + 4-Amino-2-methyl-5-(phosphooxymethyl)pyrimidine (R03471, EC 2.7.1.49). Catalysed by hydroxymethylpyrimidine/phosphomethylpyrimidine kinase: thiD.
Step 3: 4-Amino-2-methyl-5-(phosphooxymethyl)pyrimidine => 4-Amino-5-hydroxymethyl-2-methylpyrimidine diphosphate. Reaction R04509 (thiD), as in step 7 of module M00127.
Step 4: 4-Amino-5-hydroxymethyl-2-methylpyrimidine diphosphate + 4-Methyl-5-(2-phosphooxyethyl)thiazole => Thiamin monophosphate. 4-Amino-5-hydroxymethyl-2-methylpyrimidine diphosphate + 4-Methyl-5-(2-phosphooxyethyl)thiazole <=> Diphosphate + Thiamin monophosphate (R03223, EC 2.5.1.3). Catalysed by thiamine-phosphate pyrophosphorylase: FSU_0144, thiE.

[Further reactions]
* Thiamin diphosphate => Thiamin triphosphate. Thiamin diphosphate + ADP <=> Thiamin triphosphate + AMP (R11319, EC 2.7.4.3). Catalysed by adenylate kinase: adk (FSU_3209).
* D-Glyceraldehyde 3-phosphate + Pyruvate => 1-Deoxy-D-xylulose 5-phosphate. Pyruvate + D-Glyceraldehyde 3-phosphate <=> 1-Deoxy-D-xylulose 5-phosphate + CO2 (R05636, EC 2.2.1.7). Catalysed by 1-deoxy-D-xylulose-5-phosphate synthase: dxs (FSU_2136), FSU_3301.
* [Enzyme]-cysteine + L-Cysteine => [Enzyme]-S-sulfanylcysteine. [Enzyme]-cysteine + L-Cysteine <=> [Enzyme]-S-sulfanylcysteine + L-Alanine (R07460, EC 2.8.1.7). Catalysed by cysteine desulfurase: FSU_0861.
